Clusters of the STRING functional association network
Organism: Sus scrofa
Each line gives the genes, then the name.

OPTC, GUCY2D, PRPH2, CHAD, BPIFA2, AMELX -> Mixed, incl. Amelogenin, and Peripherin/rom-1
EYS, SLC7A14, RP1L1, TOPORS, C8orf37, RP9 -> Mixed, incl. DNA topoisomerase binding, and RP1/RP1L1/DCX
KCNV2, RAX2, LOC100518301, RBM12B, CFAP410 -> Mixed, incl. Retinal homeobox protein RAX/RAX2, and BTB/POZ domain
PLEKHH1, FAM25A, SAG, TRIP10, KIAA0408, CLCA4, ADIRF, SLC24A1, ACP4, SSUH2, SDR16C5 -> Mostly uncharacterized, incl. Domain of unknown function (DUF4482), and Calcium-activated chloride channel N terminal
PLEKHH1, FAM25A, TRIP10, KIAA0408, CLCA4, ADIRF -> Mixed, incl. Domain of unknown function (DUF4482), and Calcium-activated chloride channel N terminal
SAG, SLC24A1, ACP4, SSUH2, SDR16C5 -> Mixed, incl. Arrestin, and Sodium/potassium/calcium exchanger
ATP23, F1SGR9_PIG, LOC100155381, MEP1B, ASTL, GPATCH11, LOC102159067, MORN3, IDE, KY, AGTR2, CCDC130, LVRN, LOC100518653, PRCP, FN3KRP, ACE, BLMH, DPEP1, ERAP2, MEP1A, PITHD1, DPEP3, ACE2, ERAP1, AGT, AGTR1, XPNPEP1, DHRS7C, XPNPEP3, NKD1, NRDC, PREP, XPNPEP2, THOP1, RNPEP, REN, LRRTM4, SAYSD1, DPEP2, ARFGEF3, CPQ, MME, DPP4, NKD2, CCDC167, LNPEP, TTC23, LOC100515049, MMEL1, NPEPPS, RAB3B, MCRIP1, GAS8, PGPEP1, DPP3, MIPEP -> Mixed, incl. Metalloprotease, and Renin-angiotensin system
ATP23, F1SGR9_PIG, LOC100155381, MEP1B, ASTL, MORN3, IDE, KY, AGTR2, LVRN, LOC100518653, PRCP, ACE, BLMH, DPEP1, ERAP2, MEP1A, PITHD1, DPEP3, ACE2, ERAP1, AGT, AGTR1, XPNPEP1, DHRS7C, XPNPEP3, NKD1, PREP, XPNPEP2, THOP1, RNPEP, REN, SAYSD1, DPEP2, MME, DPP4, NKD2, LNPEP, TTC23, LOC100515049, MMEL1, NPEPPS, MCRIP1, PGPEP1, DPP3, MIPEP -> Mixed, incl. Renin-angiotensin system, and Aminopeptidase
ATP23, F1SGR9_PIG, MEP1B, ASTL, IDE, KY, AGTR2, LVRN, PRCP, ACE, BLMH, DPEP1, ERAP2, MEP1A, PITHD1, DPEP3, ACE2, ERAP1, AGT, AGTR1, XPNPEP1, XPNPEP3, PREP, XPNPEP2, THOP1, REN, DPEP2, MME, DPP4, TTC23, LOC100515049, MMEL1, NPEPPS, PGPEP1, DPP3, MIPEP -> Metalloprotease, and Renin-angiotensin system
F1SGR9_PIG, MEP1B, ASTL, IDE, AGTR2, LVRN, PRCP, ACE, DPEP1, ERAP2, MEP1A, DPEP3, ACE2, ERAP1, AGT, AGTR1, XPNPEP1, XPNPEP3, PREP, XPNPEP2, THOP1, REN, DPEP2, MME, DPP4, LOC100515049, MMEL1, NPEPPS -> Renin-angiotensin system, and Aminopeptidase
F1SGR9_PIG, MEP1B, ASTL, IDE, AGTR2, PRCP, ACE, MEP1A, ACE2, AGT, AGTR1, PREP, XPNPEP2, THOP1, REN, MME, DPP4, LOC100515049, MMEL1 -> Renin-angiotensin system, and Peptidase M12A
MEP1B, ASTL, IDE, PRCP, MEP1A, ACE2, PREP, XPNPEP2, THOP1, MME, DPP4, MMEL1 -> Mixed, incl. Renin-angiotensin system, and Peptidase M12A
PRCP, MEP1A, ACE2, MME, DPP4 -> Mixed, incl. Kinin cascade, and Collectrin domain
ASTL, IDE, PREP, THOP1, MMEL1 -> Mixed, incl. Insulin catabolic process, and Neurolysin/Thimet oligopeptidase, N-terminal
AGTR2, ACE, AGT, AGTR1, REN, LOC100515049 -> Regulation of systemic arterial blood pressure by renin-angiotensin
LVRN, DPEP1, XPNPEP1, XPNPEP3, NPEPPS -> Creatinase/Aminopeptidase P/Spt16, N-terminal, and Peptidase M19
ATP23, KY, PGPEP1, DPP3, MIPEP -> Pyroglutamyl peptidase, and Mitochondrial protein processing
LOC100155381, MORN3, LOC100518653, DHRS7C, NKD1, RNPEP, SAYSD1, NKD2, LNPEP, MCRIP1 -> Mixed, incl. Aminopeptidase N-like , N-terminal domain, and FAM195 family
MORN3, NKD1, RNPEP, NKD2, LNPEP -> Aminopeptidase N-like , N-terminal domain, and Golgi vesicle fusion to target membrane
GPATCH11, LOC102159067, CCDC130, FN3KRP, NRDC, LRRTM4, ARFGEF3, CPQ, CCDC167, RAB3B, GAS8 -> Mostly uncharacterized, incl. Saf4/Yju2 protein, and Fructosamine/Ketosamine-3-kinase
GPATCH11, CCDC130, FN3KRP, NRDC, RAB3B, GAS8 -> Mixed, incl. Saf4/Yju2 protein, and Fructosamine/Ketosamine-3-kinase
CCDC33, ZNF428, ECE1, MAS1, SLC44A3, ZNF48, MINDY3, SUSD4, AAMP, CDK17, LOC100737180, TP53I11, CDK20, TBXA2R, BFAR, NOL3, EEF1AKMT4, UBL7, RALGDS -> Mixed, incl. Caspase binding, and Thromboxane signalling through TP receptor
ECE1, SUSD4, CDK17, LOC100737180, TP53I11, CDK20, BFAR, NOL3, EEF1AKMT4, RALGDS -> Mixed, incl. Caspase binding, and C-X-C motif chemokine 17
SUSD4, CDK17, BFAR, NOL3, RALGDS -> Caspase binding, and Regulation of complement activation, alternative pathway
ECE1, LOC100737180, TP53I11, CDK20, EEF1AKMT4 -> Mixed, incl. C-X-C motif chemokine 17, and Substance P catabolic process
CCDC33, ZNF428, MAS1, SLC44A3, UBL7 -> Mixed, incl. Choline transporter-like, and Angiotensin receptor activity
MPP5, EPB41L4B, CRB2, CLDN23, CLDN9, CLDN10, CRB1, PRKCI, CLDN11, CLDN8, DLG3, CLDN25, ESAM, CLDN7, I3LDL2_PIG, CLDN22, CLDN14, PARD6G, PRKCZ, DLG1, JAM2, PATJ, ARHGEF2, CGNL1, PARD6B, CLDN16, CLDN1, ARHGEF18, TJAP1, TJP3, CLDN19, OCLN, CLDN2, CGN, LLGL2, CLDN15, TJP2, TJP1, CLDN5, DLG2, PARD3, PARD6A, JAM3, F11R, LLGL1, CLDN6, MPP4, CLDN4 -> Mixed, incl. Tight junction, and Tight junction interactions
MPP5, CRB2, CLDN23, CLDN9, CLDN10, CRB1, PRKCI, CLDN11, CLDN8, DLG3, CLDN25, ESAM, CLDN7, I3LDL2_PIG, CLDN22, CLDN14, PARD6G, PRKCZ, DLG1, JAM2, PATJ, PARD6B, CLDN16, CLDN1, TJAP1, TJP3, CLDN19, OCLN, CLDN2, LLGL2, CLDN15, TJP2, TJP1, CLDN5, DLG2, PARD3, PARD6A, JAM3, F11R, LLGL1, CLDN6, MPP4, CLDN4 -> Mixed, incl. Tight junction, and Tight junction interactions
CLDN23, CLDN9, CLDN10, CLDN11, CLDN8, CLDN25, ESAM, CLDN7, I3LDL2_PIG, CLDN22, CLDN14, JAM2, CLDN16, CLDN1, TJP3, CLDN19, OCLN, CLDN2, CLDN15, TJP2, TJP1, CLDN5, JAM3, F11R, CLDN6, CLDN4 -> Tight junction, and Tight junction protein ZO
CLDN23, CLDN9, CLDN10, CLDN11, CLDN8, CLDN25, ESAM, CLDN7, CLDN22, CLDN14, CLDN16, CLDN1, TJP3, CLDN19, OCLN, CLDN2, CLDN15, TJP1, CLDN5, CLDN6, CLDN4 -> Claudin, conserved site, and Positive regulation of blood-brain barrier permeability
CLDN23, CLDN9, CLDN10, CLDN11, CLDN8, CLDN7, CLDN14, CLDN16, CLDN1, TJP3, CLDN19, OCLN, CLDN15, TJP1, CLDN6, CLDN4 -> Claudin, conserved site, and Positive regulation of blood-brain barrier permeability
CLDN9, CLDN11, CLDN8, CLDN16, CLDN1, TJP3, CLDN19, OCLN, TJP1, CLDN6, CLDN4 -> Claudin, conserved site, and Positive regulation of blood-brain barrier permeability
CLDN11, CLDN1, OCLN, TJP1, CLDN4 -> Positive regulation of blood-brain barrier permeability, and Calcium-independent cell-cell adhesion via plasma membrane cell-adhesion molecules
SEC11C, SPCS1, SPCS2, SPCS3, SEC11A -> Signal peptidase complex
CLDN8, CLDN16, TJP3, CLDN19, CLDN6 -> Claudin, conserved site, and Tight junction protein ZO
MPP5, CRB2, CRB1, PRKCI, DLG3, PARD6G, PRKCZ, DLG1, PATJ, PARD6B, TJAP1, LLGL2, DLG2, PARD3, PARD6A, LLGL1, MPP4 -> Mixed, incl. Tight junction interactions, and Domain in receptor targeting proteins Lin-2 and Lin-7
PRKCI, DLG3, PARD6G, PRKCZ, DLG1, PARD6B, TJAP1, LLGL2, DLG2, PARD3, PARD6A, LLGL1 -> Tight junction interactions, and Disks large 1-like
PRKCI, PRKCZ, PARD6B, PARD3, PARD6A -> PAR polarity complex, and Positive regulation of T-helper 2 cell differentiation
DLG3, DLG1, TJAP1, LLGL2, DLG2 -> Disks large 1-like, and Lethal(2) giant larvae protein
MPP5, CRB2, CRB1, PATJ, MPP4 -> Subapical complex, and Lateral loop
